Organism: Sphingomonas hengshuiensis. Proteins placed by automatic annotation (unreviewed entries).

Sub-pathway: L-isoleucine from 2-oxobutanoate
Step 1 of 4: acetolactate synthase (EC 2.2.1.6). Genes: TS85_11910 (A0A7U4J8Y2), TS85_11905 (A0A7U5BFT0)
  2 pyruvate + H(+) = (2S)-2-acetolactate + CO2 [RHEA:25249]
Step 2 of 4: ketol-acid reductoisomerase (NADP(+)) (EC 1.1.1.86); ketol-acid reductoisomerase [NAD(P)(+)] (EC 1.1.1.383). Genes: ilvC (TS85_11915, A0A7U4J8V5)
  (2R)-2,3-dihydroxy-3-methylbutanoate + NADP(+) = (2S)-2-acetolactate + NADPH + H(+) [RHEA:22068]
  (2R,3R)-2,3-dihydroxy-3-methylpentanoate + NADP(+) = (S)-2-ethyl-2-hydroxy-3-oxobutanoate + NADPH + H(+) [RHEA:13493]
Step 3 of 4: dihydroxy-acid dehydratase (EC 4.2.1.9). Genes: ilvD (TS85_06125, A0A7U5CV07)
  (2R)-2,3-dihydroxy-3-methylbutanoate = 3-methyl-2-oxobutanoate + H2O [RHEA:24809]
  (2R,3R)-2,3-dihydroxy-3-methylpentanoate = (S)-3-methyl-2-oxopentanoate + H2O [RHEA:27694]
Step 4 of 4: branched-chain-amino-acid transaminase (EC 2.6.1.42). Genes: TS85_12425 (A0A7U4J8X1)
  L-leucine + 2-oxoglutarate = 4-methyl-2-oxopentanoate + L-glutamate [RHEA:18321]
  L-valine + 2-oxoglutarate = 3-methyl-2-oxobutanoate + L-glutamate [RHEA:24813]
  L-isoleucine + 2-oxoglutarate = (S)-3-methyl-2-oxopentanoate + L-glutamate [RHEA:24801]

Pathway: L-isoleucine biosynthesis (amino-acid biosynthesis) in Sphingomonas hengshuiensis.
